MapMan bin: Cytoskeleton organisation > plastid movement > actin filament-bundling factor (THRUMIN)
Species: Spirodela polyrhiza
Database: MapMan bin assignment (MapMan store resource 545)
Identifier: 20.5.3
Parent bin: Cytoskeleton organisation > plastid movement

Genes assigned to this bin (1):
- spipo8g0050100
